Protoporphyrin-IX biosynthesis in Flavobacterium album

Class: Porphyrin-containing compound metabolism. Proteins placed by automatic annotation (unreviewed entries).

Sub-pathway: 5-aminolevulinate from L-glutamyl-tRNA(Glu)
Step 1 of 2: glutamyl-tRNA reductase (EC 1.2.1.70). Genes: hemA (HYN59_05060, A0A2S1QVX2)
  (S)-4-amino-5-oxopentanoate + tRNA(Glu) + NADP(+) = L-glutamyl-tRNA(Glu) + NADPH + H(+) [RHEA:12344]
Step 2 of 2: glutamate-1-semialdehyde 2,1-aminomutase (EC 5.4.3.8). Genes: hemL (HYN59_08625, A0A2S1QXR4)
  (S)-4-amino-5-oxopentanoate = 5-aminolevulinate [RHEA:14265]

Sub-pathway: coproporphyrinogen-III from 5-aminolevulinate
Step 1 of 4: porphobilinogen synthase (EC 4.2.1.24). Genes: HYN59_05020 (A0A2S1QVU6)
  2 5-aminolevulinate = porphobilinogen + 2 H2O + H(+) [RHEA:24064]
Step 4 of 4: uroporphyrinogen decarboxylase (EC 4.1.1.37). Genes: hemE (HYN59_05045, A0A2S1QVW4)
  uroporphyrinogen III + 4 H(+) = coproporphyrinogen III + 4 CO2 [RHEA:19865]

Sub-pathway: protoporphyrinogen-IX from coproporphyrinogen-III (AdoMet route)
Step 1 of 1: coproporphyrinogen dehydrogenase (EC 1.3.98.3). Genes: hemN (HYN59_15420, A0A2S1R347)
  coproporphyrinogen III + 2 S-adenosyl-L-methionine = protoporphyrinogen IX + 2 5'-deoxyadenosine + 2 L-methionine + 2 CO2 [RHEA:15425]

Sub-pathway: protoporphyrin-IX from protoporphyrinogen-IX
Step 1 of 1. Genes: HYN59_05085 (A0A2S1QVS5)
  protoporphyrinogen IX + 3 A = protoporphyrin IX + 3 AH2 [RHEA:62000]
